Nitrogen metabolism - Dactylosporangium roseum
KEGG pathway dros00910
Organism: Dactylosporangium roseum (Prokaryotes > Bacteria > Actinomycetota > Dactylosporangium)
Derived from the reference map by orthology, which does not show that the pathway is active here.
Only part of this genome's gene assignments is listed here.
Class: Metabolism > Energy metabolism

The biological process of the nitrogen cycle is a complex interplay among different microorganisms catalyzing different reactions, where nitrogen is found in various oxidation states ranging from +5 in nitrate to -3 in ammonia. The core nitrogen cycle involves four reduction pathways and two oxidation pathways. Nitrogen fixation is the process of reducing atmospheric molecular nitrogen to ammonia, a biologically useful reduced form incorporated into amino acids and other vital compounds. The ability of fixing atmospheric nitrogen by the nitrogenase enzyme complex is present in restricted prokaryotes (diazotrophs). The other reduction pathways are assimilatory nitrate reduction and dissimilatory nitrate reduction both for conversion to ammonia, and denitrification. Denitrification is a respiration in which nitrate or nitrite is reduced as a terminal electron acceptor under low oxygen or anoxic conditions, producing gaseous nitrogen compounds (N2, NO and N2O) to the atmosphere. The two oxidation pathways are nitrification and anaerobic ammonium oxidation (anammox). Nitrification is the oxidation of ammonia (NH3) with oxygen into nitrite followed by the oxidation of nitrite into nitrate. The first step is performed by ammonia-oxidizing microorganisms (e.g., Nitrosomonas and Nitrosococcus) and the second step by nitrite-oxidizing microorganisms (e.g., Nitrobacter). Anammox is a biochemical process of oxidizing ammonium (NH4+) into dinitrogen gas (N2) using nitrite as an electron acceptor. It occurs in the anammoxosome, a membrane bound compartment inside the cytoplasm, of anammox bacteria (e.g., Planctomycetes).

Reactions
Nitrate <=> Nitrite. Nitrite + Acceptor + H2O <=> Nitrate + Reduced acceptor (R00798, EC 1.7.99.-). Catalysed by nitrate reductase / nitrite oxidoreductase, beta subunit: narH (Drose_23320); nitrate reductase gamma subunit: narI (Drose_23330).
Nitrate => Nitrite. Nitrate + Hydroquinone <=> Nitrite + Quinone + H2O (R09497, EC 1.7.5.1). Catalysed by nitrate reductase / nitrite oxidoreductase, beta subunit: narH; nitrate reductase gamma subunit: narI.
Ammonia => L-Glutamine. ATP + L-Glutamate + Ammonia <=> ADP + Orthophosphate + L-Glutamine (R00253, EC 6.3.1.2). Catalysed by glutamine synthetase: Drose_06770, Drose_08270, glnA (Drose_30075), glnA (Drose_30090).
L-Glutamate <=> Ammonia. L-Glutamate + NAD+ + H2O <=> 2-Oxoglutarate + Ammonia + NADH + H+ (R00243, EC 1.4.1.2). Catalysed by glutamate dehydrogenase: Drose_07460.
L-Glutamate <=> Ammonia. L-Glutamate + NADP+ + H2O <=> 2-Oxoglutarate + Ammonia + NADPH + H+ (R00248, EC 1.4.1.13, 1.4.1.4). Catalysed by glutamate dehydrogenase (NADP+): gdhA (Drose_23070); glutamate synthase (NADPH) large chain: gltB (Drose_09210).
L-Glutamine => L-Glutamate. 2 L-Glutamate + NADP+ <=> L-Glutamine + 2-Oxoglutarate + NADPH + H+ (R00114, EC 1.4.1.13). Catalysed by glutamate synthase (NADPH) large chain: gltB.
